EMBL GEMs Cycloclasticus pugetii PS 1: Cysteine Metabolism
Organism: Cycloclasticus pugetii PS 1
13 reactions and 20 genes.
The model file names no subsystems; reactions are grouped by the subsystem or pathway that their identifiers have in BiGG, VMH, KEGG or MetaCyc, so a group may be only a fragment of its pathway.

reaction | equation | compartment | EC | gene rule | PMID
AMPTASECG: Alanyl aminopeptidase (cys-gly) | Cys-Gly + H2O → L-Cysteine + Glycine | cytosol | 3.4.13.18 | WP_020161793.1 or WP_020162327.1 or WP_020162616.1 | -
AHSERL4: Cysteine synthase  Thiosulfate | O-Acetyl-L-serine + Reduced thioredoxin + Thiosulfate ⇌ Acetate + L-Cysteine + H+ + Sulfite + Oxidized thioredoxin | cytosol | 2.5.1.47, 2.5.1.49, 4.2.99.8 | WP_016389978.1 | -
CYSDSF: Cysteine desulfurase | L-Cysteine → L-Alanine + Sulfur | cytosol | - | WP_020162327.1 | -
SADT2: Sulfate adenyltransferase | ATP + GTP + H2O + Sulfate → Adenosine 5'-phosphosulfate + GDP + Phosphate + Diphosphate | cytosol | 2.7.7.4 | WP_015006521.1 or (WP_015006792.1 and WP_015006793.1) | -
ADSK: Adenylyl-sulfate kinase | Adenosine 5'-phosphosulfate + ATP → ADP + H+ + 3'-Phosphoadenylyl sulfate | cytosol | 2.7.1.25 | WP_015006790.1 or WP_016390471.1 or WP_020162411.1 | -
PAPSR: Phosphoadenylyl-sulfate reductase (thioredoxin) | 3'-Phosphoadenylyl sulfate + Reduced thioredoxin → 2 H+ + Adenosine 3',5'-bisphosphate + Sulfite + Oxidized thioredoxin | cytosol | 1.8.4.8 | WP_015005353.1 or WP_015006665.1 | -
BPNT: 3',5'-bisphosphate nucleotidase | H2O + Adenosine 3',5'-bisphosphate → AMP + Phosphate | cytosol | 3.1.3.7 | WP_015006789.1 | -
PAPSR2: Phosphoadenylyl-sulfate reductase (glutaredoxin) | Glutaredoxin (reduced) + 3'-Phosphoadenylyl sulfate → Glutaredoxin (oxidized) + 2 H+ + Adenosine 3',5'-bisphosphate + Sulfite | cytosol | 1.8.4.8 | WP_015005097.1 or WP_020933044.1 | -
SERAT: Serine O-acetyltransferase | Acetyl-CoA + L-Serine ⇌ O-Acetyl-L-serine + CoA | cytosol | 2.3.1.30 | WP_015005568.1 or WP_015006068.1 or WP_020162402.1 | -
CYSS: Cysteine synthase | O-Acetyl-L-serine + Hydrogen sulfide → Acetate + L-Cysteine + H+ | cytosol | 2.5.1.65 | WP_015005638.1 or WP_016389978.1 | -
CYSS_2: Cysteine synthase | O-Acetyl-L-serine + Hydrogen sulfide → Acetate + L-Cysteine | cytosol | 2.5.1.47, 2.5.1.65 | WP_016389978.1 | -
SLCYSS: O-acetyl-L-serine sulfhydrylase | O-Acetyl-L-serine + Thiosulfate → Acetate + S-Sulfo-L-cysteine | cytosol | 2.5.1.47 | WP_015005530.1 or WP_015005638.1 or WP_016389978.1 | -
SCYSSL: S-sulfo-L-cysteine sulfite lyase | 2 Reduced glutathione + S-Sulfo-L-cysteine → L-Cysteine + Oxidized glutathione + H+ + Sulfite | cytosol | - | - | -